# Carotenoid biosynthesis - Polaribacter litorisediminis
KEGG pathway plit00906
Organism: Polaribacter litorisediminis (Prokaryotes > Bacteria > Bacteroidota > Polaribacter)
Projected from a reference pathway through KEGG orthologs, so not all of it need apply to this organism.
Class: Metabolism > Metabolism of terpenoids and polyketides

Lycopene biosynthesis, geranylgeranyl-PP => lycopene (module M00097, complete in this genome):
1) Geranylgeranyl diphosphate => Prephytoene diphosphate. 2 Geranylgeranyl diphosphate <=> Diphosphate + Prephytoene diphosphate (R02065, EC 2.5.1.32). Catalysed by 15-cis-phytoene synthase: K8354_08845.
2) Prephytoene diphosphate => 15-cis-Phytoene. Prephytoene diphosphate <=> Diphosphate + 15-cis-Phytoene (R04218, EC 2.5.1.32). Catalysed by 15-cis-phytoene synthase: K8354_08845.
3) 15-cis-Phytoene => 15,9'-dicis-Phytofluene. Reaction R09653. No gene is listed for this step.
4) 15,9'-dicis-Phytofluene => 9,15,9'-tricis-zeta-Carotene. Reaction R09654. No gene is listed for this step.
5) 9,15,9'-tricis-zeta-Carotene => 9,9'-dicis-zeta-Carotene. Reaction R09655. No gene is listed for this step.
6) 9,9'-dicis-zeta-Carotene => 7,9,9'-tricis-Neurosporene. Reaction R09656. No gene is listed for this step.
7) 7,9,9'-tricis-Neurosporene => 7,9,7',9'-tetracis-Lycopene. Reaction R09658. No gene is listed for this step.
8) 7,9,7',9'-tetracis-Lycopene => Lycopene. Reaction R07512. No gene is listed for this step.
9) From the product of step 2: 15-cis-Phytoene => all-trans-Phytofluene. 15-cis-Phytoene + Acceptor <=> all-trans-Phytofluene + Reduced acceptor (R09692, EC 1.3.99.28, 1.3.99.29, 1.3.99.31). Catalysed by phytoene desaturase: crtI (K8354_06355), K8354_08850.
10) all-trans-Phytofluene => all-trans-zeta-Carotene. all-trans-Phytofluene + Acceptor <=> all-trans-zeta-Carotene + Reduced acceptor (R04787, EC 1.3.99.28, 1.3.99.29, 1.3.99.31). Catalysed by phytoene desaturase: crtI, K8354_08850.
11) all-trans-zeta-Carotene => all-trans-Neurosporene. all-trans-zeta-Carotene + Reduced acceptor + Oxygen <=> all-trans-Neurosporene + 2 H2O + Acceptor (R04798, EC 1.3.99.26, 1.3.99.28, 1.3.99.31). Catalysed by phytoene desaturase: crtI, K8354_08850.
12) all-trans-Neurosporene => Lycopene. all-trans-Neurosporene + Reduced acceptor + Oxygen <=> Lycopene + Acceptor + 2 H2O (R04800, EC 1.3.99.26, 1.3.99.31). Catalysed by phytoene desaturase: crtI, K8354_08850.

Zeaxanthin biosynthesis, lycopene => beta-carotene => zeaxanthin (module M01045, complete in this genome):
1) Lycopene <=> gamma-Carotene (R05341, EC 5.5.1.19). Catalysed by lycopene beta-cyclase: K8354_08840.
2) gamma-Carotene <=> beta-Carotene (R03824, EC 5.5.1.19). Catalysed by lycopene beta-cyclase: K8354_08840.
3) beta-Carotene => beta-Cryptoxanthin. beta-Carotene + 2 Reduced ferredoxin + H+ + Oxygen <=> beta-Cryptoxanthin + 2 Oxidized ferredoxin + H2O (R07558, EC 1.14.15.24). Catalysed by beta-carotene 3-hydroxylase: K8354_06350.
4) beta-Cryptoxanthin => Zeaxanthin. beta-Cryptoxanthin + 2 Reduced ferredoxin + H+ + Oxygen <=> Zeaxanthin + 2 Oxidized ferredoxin + H2O (R07559, EC 1.14.15.24). Catalysed by beta-carotene 3-hydroxylase: K8354_06350.

Lutein biosynthesis, plants, lycopene => lutein (module M01040, partly present):
1) Lycopene => delta-Carotene. Reaction R06963. No gene is listed for this step.
2) delta-Carotene <=> alpha-Carotene (R06962, EC 5.5.1.19). Catalysed by lycopene beta-cyclase: K8354_08840.
3) alpha-Carotene => Zeinoxanthin. alpha-Carotene + 2 Reduced ferredoxin + H+ + Oxygen <=> Zeinoxanthin + 2 Oxidized ferredoxin + H2O (R07530, EC 1.14.15.24). Catalysed by beta-carotene 3-hydroxylase: K8354_06350.
4) Zeinoxanthin => Lutein. Reaction R07531. No gene is listed for this step.

Further reactions:
* Canthaxanthin => Phoenicoxanthin. Canthaxanthin + 2 Reduced ferredoxin + H+ + Oxygen <=> Phoenicoxanthin + 2 Oxidized ferredoxin + H2O (R07568, EC 1.14.15.24). Catalysed by beta-carotene 3-hydroxylase: K8354_06350.
* Phoenicoxanthin => Astaxanthin. Phoenicoxanthin + 2 Reduced ferredoxin + H+ + Oxygen <=> Astaxanthin + 2 Oxidized ferredoxin + H2O (R07572, EC 1.14.15.24). Catalysed by beta-carotene 3-hydroxylase: K8354_06350.
* Prephytoene diphosphate => 15-cis-Phytoene. Prephytoene diphosphate <=> all-trans-Phytoene + Diphosphate (R07270, EC 2.5.1.32). Catalysed by 15-cis-phytoene synthase: K8354_08845.
* all-trans-Neurosporene <=> beta-Zeacarotene (R04801, EC 5.5.1.19). Catalysed by lycopene beta-cyclase: K8354_08840.
* beta-Zeacarotene <=> 7,8-Dihydro-beta-carotene (R07856, EC 5.5.1.19). Catalysed by lycopene beta-cyclase: K8354_08840.
* alpha-Cryptoxanthin => Lutein. alpha-Cryptoxanthin + 2 Reduced ferredoxin + H+ + Oxygen <=> Lutein + 2 Oxidized ferredoxin + H2O (R07851, EC 1.14.15.24). Catalysed by beta-carotene 3-hydroxylase: K8354_06350.
* Echinenone => 3'-Hydroxyechinenone. Echinenone + 2 Reduced ferredoxin + H+ + Oxygen <=> 3'-Hydroxyechinenone + 2 Oxidized ferredoxin + H2O (R07561, EC 1.14.15.24). Catalysed by beta-carotene 3-hydroxylase: K8354_06350.
* 3'-Hydroxyechinenone => Adonixanthin. 3'-Hydroxyechinenone + 2 Reduced ferredoxin + H+ + Oxygen <=> Adonixanthin + 2 Oxidized ferredoxin + H2O (R07569, EC 1.14.15.24). Catalysed by beta-carotene 3-hydroxylase: K8354_06350.
* Echinenone => 3-Hydroxyechinenone. Echinenone + 2 Reduced ferredoxin + H+ + Oxygen <=> 3-Hydroxyechinenone + 2 Oxidized ferredoxin + H2O (R07562, EC 1.14.15.24). Catalysed by beta-carotene 3-hydroxylase: K8354_06350.
* 3-Hydroxyechinenone => Adonixanthin. 3-Hydroxyechinenone + 2 Reduced ferredoxin + H+ + Oxygen <=> Adonixanthin + 2 Oxidized ferredoxin + H2O (R07570, EC 1.14.15.24). Catalysed by beta-carotene 3-hydroxylase: K8354_06350.

Modules complete in this genome:
* Lycopene biosynthesis, geranylgeranyl-PP => lycopene (M00097)
* Zeaxanthin biosynthesis, lycopene => beta-carotene => zeaxanthin (M01045)
